Phenylalanine, tyrosine and tryptophan biosynthesis - Bradyrhizobium ottawaense
KEGG pathway bot00400
Organism: Bradyrhizobium ottawaense (Prokaryotes > Bacteria > Alphaproteobacteria > Bradyrhizobium)
The steps and any description are KEGG's general ones. This genome's genes are matched to them by orthology.
Class: Metabolism > Amino acid metabolism

[Shikimate pathway, phosphoenolpyruvate + erythrose-4P => chorismate (module M00022, complete in this genome)]
1. Phosphoenolpyruvate + D-Erythrose 4-phosphate => 2-Dehydro-3-deoxy-D-arabino-heptonate 7-phosphate. Phosphoenolpyruvate + D-Erythrose 4-phosphate + H2O <=> 2-Dehydro-3-deoxy-D-arabino-heptonate 7-phosphate + Orthophosphate (R01826, EC 2.5.1.54). Catalysed by 3-deoxy-7-phosphoheptulonate synthase: CIT37_32180, CIT37_35035.
2. 2-Dehydro-3-deoxy-D-arabino-heptonate 7-phosphate => 3-Dehydroquinate. 2-Dehydro-3-deoxy-D-arabino-heptonate 7-phosphate <=> 3-Dehydroquinate + Orthophosphate (R03083, EC 4.2.3.4). Catalysed by 3-dehydroquinate synthase: aroB (CIT37_13865).
3. 3-Dehydroquinate <=> 3-Dehydroshikimate. 3-Dehydroquinate <=> 3-Dehydroshikimate + H2O (R03084, EC 4.2.1.10). Catalysed by 3-dehydroquinate dehydratase II: aroQ (CIT37_16120), aroQ (CIT37_32635), CIT37_00950, aroQ (CIT37_00975).
4. 3-Dehydroshikimate <=> Shikimate. Shikimate + NADP+ <=> 3-Dehydroshikimate + NADPH + H+ (R02413, EC 1.1.1.25). Catalysed by shikimate dehydrogenase: CIT37_18165, aroE (CIT37_01005).
5. Shikimate => Shikimate 3-phosphate. ATP + Shikimate <=> ADP + Shikimate 3-phosphate (R02412, EC 2.7.1.71). Catalysed by shikimate kinase: CIT37_13860.
6. Shikimate 3-phosphate <=> 5-O-(1-Carboxyvinyl)-3-phosphoshikimate. Phosphoenolpyruvate + Shikimate 3-phosphate <=> Orthophosphate + 5-O-(1-Carboxyvinyl)-3-phosphoshikimate (R03460, EC 2.5.1.19). Catalysed by 3-phosphoshikimate 1-carboxyvinyltransferase: aroA (CIT37_10570).
7. 5-O-(1-Carboxyvinyl)-3-phosphoshikimate => Chorismate. 5-O-(1-Carboxyvinyl)-3-phosphoshikimate <=> Chorismate + Orthophosphate (R01714, EC 4.2.3.5). Catalysed by chorismate synthase: aroC (CIT37_40420).

[Tryptophan biosynthesis, chorismate => tryptophan (module M00023, complete in this genome)]
1. Chorismate => Anthranilate. Chorismate + Ammonia <=> Anthranilate + Pyruvate + H2O (R00985, EC 4.1.3.27). Catalysed by anthranilate synthase: CIT37_00180. Alternatively: Chorismate + L-Glutamine <=> Anthranilate + Pyruvate + L-Glutamate (R00986, EC 4.1.3.27). Catalysed by anthranilate synthase: CIT37_00180.
2. Anthranilate <=> N-(5-Phospho-D-ribosyl)anthranilate. N-(5-Phospho-D-ribosyl)anthranilate + Diphosphate <=> Anthranilate + 5-Phospho-alpha-D-ribose 1-diphosphate (R01073, EC 2.4.2.18). Catalysed by anthranilate phosphoribosyltransferase: trpD (CIT37_02775), trpD (CIT37_30140).
3. N-(5-Phospho-D-ribosyl)anthranilate <=> 1-(2-Carboxyphenylamino)-1-deoxy-D-ribulose 5-phosphate (R03509, EC 5.3.1.24). Catalysed by phosphoribosylanthranilate isomerase: CIT37_10540.
4. 1-(2-Carboxyphenylamino)-1-deoxy-D-ribulose 5-phosphate <=> Indoleglycerol phosphate. 1-(2-Carboxyphenylamino)-1-deoxy-D-ribulose 5-phosphate <=> Indoleglycerol phosphate + CO2 + H2O (R03508, EC 4.1.1.48). Catalysed by indole-3-glycerol phosphate synthase: trpC (CIT37_30135).
5. Indoleglycerol phosphate <=> L-Tryptophan. L-Serine + Indoleglycerol phosphate <=> L-Tryptophan + D-Glyceraldehyde 3-phosphate + H2O (R02722, EC 4.2.1.20). Catalysed by tryptophan synthase alpha chain: trpA (CIT37_10530); tryptophan synthase beta chain: trpB (CIT37_10535).

[Further reactions]
* Prephenate => Phenylpyruvate. Prephenate <=> Phenylpyruvate + H2O + CO2 (R01373, EC 4.2.1.51, 4.2.1.91). Catalysed by cyclohexadienyl dehydratase: CIT37_31085; prephenate dehydratase: CIT37_06385.
* Phenylpyruvate <=> L-Phenylalanine. L-Phenylalanine + 2-Oxoglutarate <=> Phenylpyruvate + L-Glutamate (R00694, EC 2.6.1.1, 2.6.1.9). Catalysed by aspartate aminotransferase: CIT37_03915, CIT37_18140, CIT37_35635; histidinol-phosphate aminotransferase: hisC (CIT37_16590).
* Prephenate <=> 3-(4-Hydroxyphenyl)pyruvate. Prephenate + NAD+ <=> 3-(4-Hydroxyphenyl)pyruvate + CO2 + NADH + H+ (R01728, EC 1.3.1.12). Catalysed by cyclohexadieny/prephenate dehydrogenase: CIT37_16585.
* 3-(4-Hydroxyphenyl)pyruvate <=> L-Tyrosine. L-Tyrosine + 2-Oxoglutarate <=> 3-(4-Hydroxyphenyl)pyruvate + L-Glutamate (R00734, EC 2.6.1.1, 2.6.1.9). Catalysed by aspartate aminotransferase: CIT37_03915, CIT37_18140, CIT37_35635; histidinol-phosphate aminotransferase: hisC.
* L-Arogenate => L-Tyrosine. L-Arogenate + NAD+ <=> L-Tyrosine + CO2 + NADH + H+ (R00732, EC 1.3.1.43). Catalysed by cyclohexadieny/prephenate dehydrogenase: CIT37_16585.
* L-Arogenate => L-Phenylalanine. L-Arogenate <=> L-Phenylalanine + H2O + CO2 (R00691, EC 4.2.1.51, 4.2.1.91). Catalysed by cyclohexadienyl dehydratase: CIT37_31085; prephenate dehydratase: CIT37_06385.
* 3-Dehydroshikimate => 3,4-Dihydroxybenzoate. 3-Dehydroshikimate <=> 3,4-Dihydroxybenzoate + H2O (R01627, EC 4.2.1.118). Catalysed by 3-dehydroshikimate dehydratase: CIT37_09030.
* Shikimate <=> 3-Dehydroshikimate. Shikimate + NAD+ <=> 3-Dehydroshikimate + NADH + H+ (R06847, EC 1.1.1.24). Catalysed by quinate/shikimate dehydrogenase (NAD+): CIT37_01000.
* Indoleglycerol phosphate <=> Indole. Indoleglycerol phosphate <=> Indole + D-Glyceraldehyde 3-phosphate (R02340, EC 4.2.1.20). Catalysed by tryptophan synthase alpha chain: trpA; tryptophan synthase beta chain: trpB.
* Indole => L-Tryptophan. L-Serine + Indole <=> L-Tryptophan + H2O (R00674, EC 4.2.1.20). Catalysed by tryptophan synthase alpha chain: trpA; tryptophan synthase beta chain: trpB.
* Quinate <=> 3-Dehydroquinate. Quinate + NAD+ <=> 3-Dehydroquinate + NADH + H+ (R01872, EC 1.1.1.24). Catalysed by quinate/shikimate dehydrogenase (NAD+): CIT37_01000.

[Compounds on the reference map, across all species]
Phosphoenolpyruvate; L-Tryptophan; L-Phenylalanine; L-Tyrosine; Anthranilate; 5-Phospho-alpha-D-ribose 1-diphosphate; Phenylpyruvate; 3,4-Dihydroxybenzoate; Chorismate; Prephenate; D-Erythrose 4-phosphate; Quinate; D-Fructose 1,6-bisphosphate; L-Aspartate 4-semialdehyde; Indole; Shikimate; 3-Hydroxybenzoate; L-Arogenate; 3-Dehydroquinate; D-Fructose 1-phosphate; 3-(4-Hydroxyphenyl)pyruvate; 5-O-(1-Carboxyvinyl)-3-phosphoshikimate; 1-(2-Carboxyphenylamino)-1-deoxy-D-ribulose 5-phosphate; 3-Dehydroshikimate; Shikimate 3-phosphate; Indoleglycerol phosphate; N-(5-Phospho-D-ribosyl)anthranilate; 2-Dehydro-3-deoxy-D-arabino-heptonate 7-phosphate; 6-Deoxy-5-ketofructose 1-phosphate; 2-Amino-3,7-dideoxy-D-threo-hept-6-ulosonic acid; L-Homophenylalanine; 2-Oxo-4-phenylbutyric acid; 2-Benzylmalic acid; 3-Benzylmalic acid; (4R,5R)-4,5-Dihydroxycyclohexa-1(6),2-diene-1-carboxylate

[Modules complete in this genome]
* Shikimate pathway, phosphoenolpyruvate + erythrose-4P => chorismate (M00022)
* Tryptophan biosynthesis, chorismate => tryptophan (M00023)

[Related pathways]
* Glycolysis / Gluconeogenesis; Pentose phosphate pathway; Ubiquinone and other terpenoid-quinone biosynthesis; Tyrosine metabolism; Phenylalanine metabolism; Benzoate degradation; Tryptophan metabolism; Carbon fixation by Calvin cycle; Folate biosynthesis; Biosynthesis of enediyne antibiotics
